A KEGG organism pathway
Organism: Allofrancisella inopinata (Prokaryotes > Bacteria > other Gammaproteobacteria > Allofrancisella)
Derived from the reference map by orthology, which does not show that the pathway is active here.

Reactions
1D-myo-Inositol 3-phosphate => myo-Inositol. 1D-myo-Inositol 3-phosphate + H2O <=> myo-Inositol + Orthophosphate (R01187, EC 3.1.3.25). Catalysed by myo-inositol-1(or 4)-monophosphatase: E4K63_02840.
1-Phosphatidyl-D-myo-inositol => Inositol 1-phosphate. 1-Phosphatidyl-D-myo-inositol + H2O <=> Inositol 1-phosphate + 1,2-Diacyl-sn-glycerol (R03332, EC 4.6.1.13). Catalysed by 1-phosphatidylinositol phosphodiesterase: E4K63_04240.
Inositol 1-phosphate => myo-Inositol. Inositol 1-phosphate + H2O <=> myo-Inositol + Orthophosphate (R01185, EC 3.1.3.25). Catalysed by myo-inositol-1(or 4)-monophosphatase: E4K63_02840.
Glycerone phosphate => D-Glyceraldehyde 3-phosphate. D-Glyceraldehyde 3-phosphate <=> Glycerone phosphate (R01015, EC 5.3.1.1). Catalysed by triosephosphate isomerase (TIM): E4K63_07805.
myo-Inositol 4-phosphate => myo-Inositol. myo-Inositol 4-phosphate + H2O <=> myo-Inositol + Orthophosphate (R01186, EC 3.1.3.25). Catalysed by myo-inositol-1(or 4)-monophosphatase: E4K63_02840.

This pathway is Inositol phosphate metabolism - Allofrancisella inopinata.
KEGG pathway aii00562
Class: Metabolism > Carbohydrate metabolism
